# Nutrient uptake > metal homeostasis > copper > uptake transport > copper chaperone (CCH)

Organism: Trochodendron aralioides
Source: MapMan bin assignment (PLAZA 5.0)

Genes assigned to this bin (2):
- TAR623G1403
- TAR636G0760

Identifier: 25.4.3.2.2
Parent bin: Nutrient uptake > metal homeostasis > copper > uptake transport
